Gluconeogenesis in Rickettsiales endosymbiont of Stachyamoeba lipophora RICK01

Genome GCF_003932735.1 (Alphaproteobacteria); 2 of 6 orthologous groups present.

- PpsA, Phosphoenolpyruvate synthase/pyruvate phosphate dikinase (COG0574; EC 2.7.9.1;EC 2.7.9.2): EF513_RS02345 (WP_125215812.1, 891 aa), EF513_RS06900 (WP_206425196.1, 776 aa)
  pyruvate + phosphate + ATP = phosphoenolpyruvate + AMP + diphosphate + H(+); pyruvate + ATP + H2O = phosphoenolpyruvate + AMP + phosphate + 2 H(+)
- SuhB, Archaeal fructose-1,6-bisphosphatase (COG0483; EC 3.1.3.11): EF513_RS06450 (WP_125216579.1, 245 aa)
  beta-D-fructose 1,6-bisphosphate + H2O = beta-D-fructose 6-phosphate + phosphate
Not found in this genome: PckA (COG1866), PckG (COG1274), Fbp (COG0158), FbpC (COG3855)
